Polypeptide chain elongation in Pseudonocardia ammonioxydans

Class: Protein biosynthesis. Proteins placed by automatic annotation (unreviewed entries).

Other members. Genes: efp (SAMN05216207_101749, A0A1I5A9F8)
